Pathway: Cationic antimicrobial peptide (CAMP) resistance - Yersinia aleksiciae
KEGG pathway yak01503
Organism: Yersinia aleksiciae (Prokaryotes > Bacteria > Enterobacteria > Yersinia)
Genes are placed on KEGG's reference pathway by orthology. The organism may not use every step.
Class: Human Diseases > Drug resistance: antimicrobial

Cationic antimicrobial peptides (CAMPs) play an important role in host defense against microbial infection and are key components of the innate immune response. These are found among all classes of life ranging from prokaryotes to humans. In addition to the natural peptides, thousands of synthetic variants have been produced. CAMPs weaken the integrity of the bacterial inner and outer membranes and subsequently kill bacterial cells. On the other hand, bacteria have developed a number of mechanisms against CAMPs. These resistance mechanisms include decreased affinity to CAMPs by substitution of anionic cell surface constituents with cationic molecules; biosynthesis and crosslinking of cell envelope components; external trapping mechanisms that bind or neutralize the CAMPs by direct secretion of proteins, or the release of CAMPs binding molecules from the host cell surface; membrane efflux pumps; and production of peptidases.

[Interactions and regulation (reference wiring, genes placed by orthology)]
- C18G peptide activates ACZ76_17410 [phoQ].
- ACZ76_17410 [phoQ] activates ACZ76_17415 [phoP].
- ACZ76_08425 [prtC] inhibits LL-37.
- ACZ76_11405 [basS] activates ACZ76_11410 [basR].
- ACZ76_04520 [cutF] activates cpxA.
- cpxA activates ACZ76_09615 [cpxR].
- ACZ76_09615 [cpxR] induces expression of amiC/ACZ76_11125 [amiABC], ACZ76_12825 [degP], ACZ76_13070 [dsbA]/ACZ76_09155 [dsbA] and ACZ76_07950 [PPIA].
- ACZ76_14165 [acrA] binds ACZ76_14160 [acrB].
- The complex of ACZ76_14165 [acrA] + ACZ76_14160 [acrB] binds ACZ76_06225 [tolC].
- ACZ76_04590 [lpxA] activates KDO2-lipid A.

[Genes]
- ACZ76_17410: sensor protein PhoQ [K07637; EC 2.7.13.3]
- ACZ76_17415: transcriptional regulator [K07660]
- ACZ76_09365: phosphoethanolamine transferase [K12975; EC 2.7.8.42]
- ACZ76_00330: phospholipid:lipid
- ACZ76_11405: sensor protein BasS/PmrB [K07643; EC 2.7.13.3]
- ACZ76_11410: XRE family transcriptional regulator [K07771]
- ACZ76_08425: peptidase M10 [K01406; EC 3.4.24.40]
- ACZ76_04520: copper homeostasis protein [K06079]
- cpxA (ACZ76_09610): two-component sensor protein [K07640; EC 2.7.13.3]
- ACZ76_09615: transcriptional regulator [K07662]
- amiC (ACZ76_04770): N-acetylmuramoyl-L-alanine amidase [K01448; EC 3.5.1.28]
- ACZ76_11125: N-acetylmuramoyl-L-alanine amidase [K01448; EC 3.5.1.28]
- ACZ76_12825: serine endoprotease [K04771; EC 3.4.21.107]
- ACZ76_13070: thiol:disulfide interchange protein [K03673; EC 1.8.4.15]
- ACZ76_09155: protein disulfide isomerase [K03673; EC 1.8.4.15]
- ACZ76_07950: peptidylprolyl isomerase [K03767; EC 5.2.1.8]
- ACZ76_14165: multidrug transporter [K03585]
- ACZ76_14160: multidrug transporter [K18138]
- ACZ76_06225: membrane protein [K12340]
- ACZ76_04590: UDP-N-acetylglucosamine acyltransferase [K00677; EC 2.3.1.129]
